Ligand: SPX
Organism: Gallus gallus

Receptors in cell-cell communication lists:
1. GALR2: listed by ConnectomeDB2025; inferred from the human pair; PMID 24517231, 30305242
2. GALR3: listed by ConnectomeDB2025; inferred from the human pair; PMID 24517231, 30305242